Organism: Canis lupus familiaris
Source: Rat Genome Database Pathway Ontology annotations
Evidence codes: ISO sequence orthology

Genes annotated directly (12):
- LPL (lipoprotein lipase): ISO PMID:12483461
- APOB (apolipoprotein B): ISO PMID:16011471
- APOA1 (apolipoprotein A1): ISO PMID:16011471
- APOC1 (apolipoprotein C1): ISO PMID:10073946
- LIPC (lipase C, hepatic type): ISO PMID:12642787
- APOC2 (apolipoprotein C2): ISO PMID:10073946
- APOC3 (apolipoprotein C3): ISO PMID:10073946
- APOBEC1 (apolipoprotein B mRNA editing enzyme catalytic subunit 1): ISO PMID:16011471
- APOA5 (apolipoprotein A5): ISO PMID:16011471
- APOE (apolipoprotein E): ISO PMID:16011471
- APOA4 (apolipoprotein A4): ISO PMID:16011471
- APOA2 (apolipoprotein A2): ISO PMID:16011471

Further genes annotated to more specific terms (7):
ABCA1, CAV1, CAV2, CYP27A1, LCAT, PLTP, SCARB1

Pathway: lipoprotein metabolic pathway
Those metabolic reactions involved in the synthesis, utilization and/or degradation of lipoproteins - any of the protein-lipid complexes. In the blood, lipoproteins carry fats essential for the cell. Genetic variability and environmental (nongenetic) factors contribute to alterations in the homeostasis of lipid metabolic pathways and constitute cardiovascular disease risk.
Identifier: PW:0000482
Parent terms: is a lipid metabolic pathway
Child terms with annotated genes: altered lipoprotein metabolic pathway (8); reverse cholesterol transport pathway (9)
